Siroheme biosynthesis in Amycolatopsis antarctica

Class: Porphyrin-containing compound metabolism. Proteins placed by automatic annotation (unreviewed entries).

Sub-pathway: sirohydrochlorin from precorrin-2
Step 1 of 1: precorrin-2 dehydrogenase (EC 1.3.1.76). Genes: cobA (CFN78_15650, A0A263D228)
  precorrin-2 + NAD(+) = sirohydrochlorin + NADH + 2 H(+) [RHEA:15613]
